Organism: Achromobacter pestifer. Proteins placed by automatic annotation (unreviewed entries).

Member: phosphoenolpyruvate carboxykinase (GTP) (EC 4.1.1.32). Genes: pckG (LMG3431_05909, A0A6S7AYU7), pckG (FOC84_00845, A0A7D4I4N0)
  oxaloacetate + GTP = phosphoenolpyruvate + GDP + CO2 [RHEA:10388]
Member: pyruvate, water dikinase (EC 2.7.9.2). Genes: ppsA (LMG3431_01074, A0A6S6YLX5), ppsA (FOC84_31690, A0A7D4HXJ8)
  pyruvate + ATP + H2O = phosphoenolpyruvate + AMP + phosphate + 2 H(+) [RHEA:11364]
Member: glucose-6-phosphate isomerase (EC 5.3.1.9). Genes: pgi_1 (LMG3431_01703, A0A6S6YSA8), pgi_2 (LMG3431_02845, A0A6S6Z2L0), pgi_3 (LMG3431_03829, A0A6S7AHE8), pgi (FOC84_23485, A0A7D4E457), pgi (FOC84_17750, A0A7D4I982)
  alpha-D-glucose 6-phosphate = beta-D-fructose 6-phosphate [RHEA:11816]
Member: triose-phosphate isomerase (EC 5.3.1.1). Genes: tpiA (LMG3431_04279, A0A6S7A8G0), tpiA (FOC84_06360, A0A7D4HXH2)
  D-glyceraldehyde 3-phosphate = dihydroxyacetone phosphate [RHEA:18585]

Pathway: gluconeogenesis (carbohydrate biosynthesis) in Achromobacter pestifer.
